MapMan bin: RNA biosynthesis > transcriptional regulation > C2C2 transcription factor superfamily > GATA trancription factor families
Species: Ceratophyllum demersum
Database: MapMan bin assignment (PLAZA 5.0)
Identifier: 15.5.1.3
Parent bin: RNA biosynthesis > transcriptional regulation > C2C2 transcription factor superfamily
Child terms with annotated genes: RNA biosynthesis > transcriptional regulation > C2C2 transcription factor superfamily > GATA trancription factor families > transcription factor (A/B-GATA) (29); RNA biosynthesis > transcriptional regulation > C2C2 transcription factor superfamily > GATA trancription factor families > transcription factor (C-GATA) (7); RNA biosynthesis > transcriptional regulation > C2C2 transcription factor superfamily > GATA trancription factor families > transcription factor (D-GATA) (6)

RNA biosynthesis > transcriptional regulation > C2C2 transcription factor superfamily > GATA trancription factor families > transcription factor (A/B-GATA) (29):
CDE06G0460, CDE02G0664, CDE01G0054, CDE05G3248, CDE05G2605, CDE11G0850, CDE02G0260, CDE07G1486, CDE04G0876, CDE07G1864, CDE05G0282, CDE09G1446, CDE11G1171, CDE11G1188, CDE02G3364, CDE09G0531, CDE02G0874, CDE08G1037, CDE05G3443, CDE05G2491, CDE07G1177, CDE02G2328, CDE11G0785, CDE11G0437, CDE08G0959,
CDE05G2735, CDE04G1976, CDE06G0020, CDE07G2003

RNA biosynthesis > transcriptional regulation > C2C2 transcription factor superfamily > GATA trancription factor families > transcription factor (C-GATA) (7):
CDE04G0957 CDE05G2549 CDE04G2497 CDE05G2050 CDE04G0898 CDE07G1579 CDE02G0103

RNA biosynthesis > transcriptional regulation > C2C2 transcription factor superfamily > GATA trancription factor families > transcription factor (D-GATA) (6):
CDE02G4429 CDE04G2149 CDE02G2871 CDE11G0587 CDE12G0580 CDE11G0264
